Serine biosynthesis in Plesiomonas shigelloides MS-17-188

Genome GCF_003019855.1 (Gammaproteobacteria); 4 of 4 orthologous groups present.

- SerA, Phosphoglycerate dehydrogenase (COG0111; EC 1.1.1.95): C7R88_RS06230 (WP_039046033.1, 375 aa), C7R88_RS14435 (WP_010864402.1, 409 aa)
  (2R)-3-phosphoglycerate + NAD(+) = 3-phosphooxypyruvate + NADH + H(+)
- SerC, Phosphoserine aminotransferase (COG1932; EC 2.6.1.52): C7R88_RS00585 (WP_039045663.1, 362 aa)
  (1) O-phospho-L-serine + 2-oxoglutarate = 3-phosphooxypyruvate + L-glutamate. (2) 4-(phosphooxy)-L-threonine + 2-oxoglutarate = (R)-3-hydroxy-2-oxo-4-phosphooxybutanoate + L-glutamate
- SerB, Phosphoserine phosphatase (COG0560; EC 3.1.3.3): C7R88_RS05365 (WP_106911035.1, 220 aa), C7R88_RS08030 (WP_106911328.1, 325 aa)
  (1) O-phospho-L-serine + H2O = L-serine + phosphate. (2) O-phospho-D-serine + H2O = D-serine + phosphate
- GlyA, Glycine/serine hydroxymethyltransferase (COG0112; EC 2.1.2.1): C7R88_RS07660 (WP_047708350.1, 417 aa)
  (6R)-5,10-methylene-5,6,7,8-tetrahydrofolate + glycine + H2O = (6S)-5,6,7,8-tetrahydrofolate + L-serine
